L-histidine degradation into L-glutamate in Sphaerobacter thermophilus DSM 20745

Class: Amino-acid degradation. Proteins placed by automatic annotation (unreviewed entries).

Sub-pathway: N-formimidoyl-L-glutamate from L-histidine
Step 1 of 3: histidine ammonia-lyase (EC 4.3.1.3). Genes: hutH (Sthe_1108, D1C2S7)
  L-histidine = trans-urocanate + NH4(+) [RHEA:21232]
Step 2 of 3: urocanate hydratase (EC 4.2.1.49). Genes: hutU (Sthe_1107, D1C2S6)
  4-imidazolone-5-propanoate = trans-urocanate + H2O [RHEA:13101]
